Solute transport > channels > AMT family
Tripterygium wilfordii, MapMan bin assignment (PLAZA 5.0)

Identifier: 24.3.4
Parent bin: Solute transport > channels
Child terms with annotated genes: Solute transport > channels > AMT family > ammonium transporter (AMT1) (5); Solute transport > channels > AMT family > ammonium transporter (AMT2/3) (7)

Solute transport > channels > AMT family > ammonium transporter (AMT1) (5):
- TWI12G0758
- TWI18G1096
- TWI60G1676
- TWI73G0554
- TWI75G1889

Solute transport > channels > AMT family > ammonium transporter (AMT2/3) (7):
- TWI12G0287
- TWI12G0660
- TWI14G0857
- TWI18G0620
- TWI53G1417
- TWI74G1189
- TWI79G1309
